Organism: Rubripirellula amarantea. Proteins placed by automatic annotation (unreviewed entries).

Sub-pathway: XMP from IMP
Step 1 of 1: IMP dehydrogenase (EC 1.1.1.205). Genes: guaB (Pla22_29890, A0A5C5WHI6)
  IMP + NAD(+) + H2O = XMP + NADH + H(+) [RHEA:11708]

Pathway: XMP biosynthesis via de novo pathway (purine metabolism) in Rubripirellula amarantea.
